MapMan bin: Protein modification > phosphorylation > CMGC protein kinase superfamily > CK-II protein kinase heterodimer
Species: Quercus lobata
Database: MapMan bin assignment (PLAZA 5.0)
Identifier: 18.4.3.9
Parent bin: Protein modification > phosphorylation > CMGC protein kinase superfamily
Child terms with annotated genes: Protein modification > phosphorylation > CMGC protein kinase superfamily > CK-II protein kinase heterodimer > catalytic subunit alpha (2); Protein modification > phosphorylation > CMGC protein kinase superfamily > CK-II protein kinase heterodimer > regulatory subunit beta (3)

Protein modification > phosphorylation > CMGC protein kinase superfamily > CK-II protein kinase heterodimer > catalytic subunit alpha (2):
CKA3, QL06p039778

Protein modification > phosphorylation > CMGC protein kinase superfamily > CK-II protein kinase heterodimer > regulatory subunit beta (3):
- LOC115971187 (casein kinase II subunit beta-2-like)
- QL04p027009
- QL04p026608
